DTTP biosynthesis in Aspergillus luchuensis

Class: Pyrimidine metabolism. Proteins placed by automatic annotation (unreviewed entries).

Member: thymidylate synthase (EC 2.1.1.45). Genes: TMP1 (AKAW2_40748A, A0A146FHF3)
  dUMP + (6R)-5,10-methylene-5,6,7,8-tetrahydrofolate = 7,8-dihydrofolate + dTMP [RHEA:12104]
